Organism: Henriciella algicola. Proteins placed by automatic annotation (unreviewed entries).

Member: 3-hydroxyacyl-CoA dehydrogenase (EC 1.1.1.35). Genes: D1222_04670 (A0A399RPF7)
  a (3S)-3-hydroxyacyl-CoA + NAD(+) = a 3-oxoacyl-CoA + NADH + H(+) [RHEA:22432]
Other members. Genes: D1222_11570 (A0A399RC36), D1222_12520 (A0A399RF77)

Pathway: fatty acid beta-oxidation (lipid metabolism) in Henriciella algicola.
